NAD metabolism in Klebsiella michiganensis M1
Subsystem of AGORA2 Klebsiella michiganensis M1, a genome-scale metabolic model of Klebsiella michiganensis M1, version 2.01. It holds 19 reactions and 18 genes.
Reactions are grouped by the subsystem they have in other AGORA2 strains.

1. L-aspartate oxidase (ASPO1), EC 1.4.3.16
   L-aspartate + H2O + O2 => Hydrogen peroxide + Ammonium + Oxaloacetate  (cytoplasm)
   Genes: Klebsiella_michiganensis_M1__.RAST.CDS.5275

2. L-aspartate oxidase (ASPO5), EC 1.4.3.16
   L-aspartate + Fumarate => H+ + Iminoaspartate + Succinate  (cytoplasm)

3. quinolinate synthase (QULNS), EC 4.1.99.-
   Dihydroxyacetone phosphate + Iminoaspartate => 2 H2O + phosphate + quinolinate(2-)  (cytoplasm)
   Genes: Klebsiella_michiganensis_M1__.RAST.CDS.2739

4. Nicotinate-Nucleotide Diphosphorylase (Carboxylating) (NNDPR), EC 2.4.2.19
   2 H+ + 5-Phospho-alpha-D-ribose 1-diphosphate + quinolinate(2-) => CO2 + Nicotinate D-ribonucleotide + Diphosphate  (cytoplasm)
   Genes: Klebsiella_michiganensis_M1__.RAST.CDS.1977

5. Nicotinate-Nucleotide Adenylyltransferase (NNATr), EC 2.7.7.1, 2.7.7.18
   ATP + H+ + Nicotinate D-ribonucleotide => Deamino-NAD+ + Diphosphate  (cytoplasm)
   Genes: Klebsiella_michiganensis_M1__.RAST.CDS.2640

6. NAD synthase (nh3) (NADS1), EC 6.3.1.5, 6.3.5.1
   ATP + Deamino-NAD+ + Ammonium => AMP + H+ + NAD+ + Diphosphate  (cytoplasm)
   Genes: Klebsiella_michiganensis_M1__.RAST.CDS.3351

7. Nicotinate-nucleotide dimethylbenzimidazole phosphoribosyltransferase (NNDMBRT), EC 2.4.2.21
   5,6-Dimethylbenzimidazole + Nicotinate D-ribonucleotide => N1-(5-Phospho-alpha-D-ribosyl)-5,6-dimethylbenzimidazole + H+ + Nicotinate  (cytoplasm)
   Genes: Klebsiella_michiganensis_M1__.RAST.CDS.5628

8. NAPRTase (NAPRT), EC 2.4.2.11
   H+ + Nicotinate + 5-Phospho-alpha-D-ribose 1-diphosphate => Nicotinate D-ribonucleotide + Diphosphate  (cytoplasm)
   Genes: Klebsiella_michiganensis_M1__.RAST.CDS.2966

9. Nicotinate D-Ribonucleotide Phosphohydrolase (NT5C), EC 3.1.3.-, 3.1.3.5
   H2O + Nicotinate D-ribonucleotide => Nicotinate D-ribonucleoside + phosphate  (cytoplasm)
   Genes: Klebsiella_michiganensis_M1__.RAST.CDS.2400

10. nucleotide phosphatase (NP1_r), EC 2.4.2.1
   H+ + Nicotinate + alpha-D-Ribose 1-phosphate <=> Nicotinate D-ribonucleoside + phosphate  (cytoplasm)
   Genes: Klebsiella_michiganensis_M1__.RAST.CDS.1832 or Klebsiella_michiganensis_M1__.RAST.CDS.3295

11. L-aspartate oxidase (ASPO6), EC 1.4.3.16
   L-aspartate + O2 => Hydrogen peroxide + H+ + Iminoaspartate  (cytoplasm)
   Genes: Klebsiella_michiganensis_M1__.RAST.CDS.5275

12. NAD Kinase (NADK), EC 2.7.1.23
   ATP + NAD+ => ADP + H+ + NADP+  (cytoplasm)
   Genes: Klebsiella_michiganensis_M1__.RAST.CDS.5312

13. NAD kinase (dTTP) (NADK2), EC 2.7.1.23
   dTTP + NAD+ => dTDP + H+ + NADP+  (cytoplasm)
   Genes: Klebsiella_michiganensis_M1__.RAST.CDS.5312

14. NAD(P) transhydrogenase (B-specific) (THD1), EC 1.6.1.1
   NAD+ + NADPH <=> NADH + NADP+  (cytoplasm)
   Genes: Klebsiella_michiganensis_M1__.RAST.CDS.1219 or Klebsiella_michiganensis_M1__.RAST.CDS.4122 or Klebsiella_michiganensis_M1__.RAST.CDS.4121

15. nicotinamide-nucleotide adenylyltransferase (NMNAT), EC 2.7.7.1, 2.7.7.18
   ATP + H+ + NMN => NAD+ + Diphosphate  (cytoplasm)
   Genes: Klebsiella_michiganensis_M1__.RAST.CDS.1837

16. NMN phosphatase (NMNPH), EC 3.1.3.2
   ADP + H+ + NMN => ATP + N-Ribosylnicotinamide  (cytoplasm)
   Genes: Klebsiella_michiganensis_M1__.RAST.CDS.1837

17. Purine-Nucleoside Phosphorylase (PNP), EC 2.4.2.-, 2.4.2.1
   phosphate + N-Ribosylnicotinamide <=> H+ + Nicotinamide + alpha-D-Ribose 1-phosphate  (cytoplasm)
   Genes: Klebsiella_michiganensis_M1__.RAST.CDS.3295 or Klebsiella_michiganensis_M1__.RAST.CDS.1832 or Klebsiella_michiganensis_M1__.RAST.CDS.1241

18. Nicotinamide Ribotide (NMN) Synthetase (NMNS), EC 2.4.2.12
   H+ + Nicotinamide + 5-Phospho-alpha-D-ribose 1-diphosphate => NMN + Diphosphate  (cytoplasm)
   Genes: Klebsiella_michiganensis_M1__.RAST.CDS.621

19. nicotinamidase (NNAM), EC 3.5.1.19
   H2O + Nicotinamide => Nicotinate + Ammonium  (cytoplasm)
   Genes: Klebsiella_michiganensis_M1__.RAST.CDS.3322